CTP biosynthesis via de novo pathway in Columba livia

Class: Pyrimidine metabolism. Proteins placed by automatic annotation (unreviewed entries).

Sub-pathway: CTP from UDP
Step 2 of 2: CTP synthase (glutamine hydrolyzing) (EC 6.3.4.2). Genes: CTPS1 (A306_00010890, A0A2I0LRR2), CTPS2 (A306_00003842, A0A2I0MLT9)
  UTP + L-glutamine + ATP + H2O = CTP + L-glutamate + ADP + phosphate + 2 H(+) [RHEA:26426]
